Peptidyl-diphthamide biosynthesis in Pseudozyma hubeiensis SY62

Class: Protein modification. Proteins placed by automatic annotation (unreviewed entries).

Member: 2-(3-amino-3-carboxypropyl)histidine synthase (EC 2.5.1.108). Genes: PHSY_005239 (R9P8D2)
  L-histidyl-[translation elongation factor 2] + S-adenosyl-L-methionine = 2-[(3S)-amino-3-carboxypropyl]-L-histidyl-[translation elongation factor 2] + S-methyl-5'-thioadenosine + H(+) [RHEA:36783]
Member: diphthine methyl ester synthase (EC 2.1.1.314). Genes: PHSY_005598 (R9PIS5)
  2-[(3S)-amino-3-carboxypropyl]-L-histidyl-[translation elongation factor 2] + 4 S-adenosyl-L-methionine = diphthine methyl ester-[translation elongation factor 2] + 4 S-adenosyl-L-homocysteine + 3 H(+) [RHEA:42652]
Member. Genes: PHSY_001249 (R9NYB9)
  [3Fe-4S](1+)-[protein] + Fe(2+)-[Dph3] = [3Fe-4S](0)-[protein] + Fe(3+)-[Dph3] [RHEA:71235]
  2 [3Fe-4S](0)-[protein] + 2 Fe(2+)-[Dph3] + NADH = 2 [4Fe-4S](1+)-[protein] + 2 [Dph3] + NAD(+) + H(+) [RHEA:71239]
Other members. Genes: PHSY_002517 (R9P1A9)
